2341080.3 (emmamglass/ProbioticsAndWomensHealth): Glycine, serine and threonine metabolism
Organism: Mycobacterium pseudokansasii
29 reactions and 53 genes.
The model file names no subsystems; reactions are grouped by the subsystem or pathway that their identifiers have in BiGG, VMH, KEGG or MetaCyc, so a group may be only a fragment of its pathway.
Gene identifiers with a prefix, such as tam:Theam_1342, appear to be sequence matches in KEGG and can belong to other species.

1. L-O-Phosphoserine phosphohydrolase (rxn30983_c), EC 3.1.3.3
   phosphoserine + H2O -> L-Serine + Phosphate  (cytosol)
   Genes: tam:Theam_1342 or mkn:MKAN_23215

2. Cdp-Diacylglycerol:L-Serine 3-Phosphatidyltransferase (rxn06044_c), EC 2.7.8.8
   CDP-diacylglycerol + L-Serine <-> CMP + ps_BS + H+  (cytosol)
   Genes: mkn:MKAN_18040

3. Tryptophan Synthase (rxn33994_c), EC 4.2.1.20
   L-Serine + Indoleglycerol phosphate <-> H2O + L-Tryptophan + Glyceraldehyde3-phosphate  (cytosol)
   Genes: mkn:MKAN_27930 or mkn:MKAN_27925

4. L-Serine Hydro-Lyase (Adding Hydrogen Sulfide, L-Cysteine-Forming) (rxn05909_c), EC 4.2.1.22
   L-Serine + H+ + H2S <-> H2O + L-Cysteine  (cytosol)
   Genes: mkn:MKAN_08140

5. CYSTATHIONINE-BETA-SYNTHASE-RXN (rxn30635_c), EC 4.2.1.22
   Homocysteine + L-Serine <-> (2R)-2-azaniumyl-4-{[(2R)-2-azaniumyl-2-carboxylatoethyl]sulfanyl}butanoate + H2O  (cytosol)
   Genes: mkn:MKAN_08140

6. L-Serine Ammonia-Lyase (rxn32961_c), EC 4.2.1.13, 4.3.1.17, 4.3.1.19
   L-Serine -> NH3 + Pyruvate  (cytosol)
   Genes: mkn:MKAN_27720 or mkn:MKAN_03675

7. 5,10-Methylenetetrahydrofolate:glycine hydroxymethyltransferase (rxn38130_c), EC 2.1.2.1
   L-Serine + Tetrahydrofolate <-> H2O + Glycine + 5-10-Methylenetetrahydrofolate  (cytosol)
   Genes: mkn:MKAN_08060

8. L-Amino Acid Oxidase (rxn38888_c), EC 1.4.3.19, 1.4.3.2, 1.4.3.3
   H2O + O2 + Glycine -> NH3 + H2O2 + Glyoxalate  (cytosol)
   Genes: mkn:MKAN_00885

9. Glycine-Cleavage Complex (Lipoylprotein), Mitochondrial (rxn30384_c), EC 1.4.4.2
   Glycine + H+ + Lipoylprotein <-> CO2 + S-Aminomethyldihydrolipoylprotein  (cytosol)
   Genes: mkn:MKAN_00380

10. S-Aminomethyldihydrolipoylprotein:(6S)-Tetrahydrofolate Aminomethyltransferase (Ammonia-Forming) (rxn06600_c), EC 2.1.2.10
   S-Aminomethyldihydrolipoylprotein + Tetrahydrofolate <-> NH3 + 5-10-Methylenetetrahydrofolate + Dihydrolipolprotein  (cytosol)
   Genes: mmas:MYMAC_006077 or mkn:MKAN_02970

11. dihydrolipoylprotein:NAD+ oxidoreductase (rxn30386_c), EC 1.8.1.4
   Dihydrolipolprotein + NAD <-> Lipoylprotein + NADH + H+  (cytosol)
   Genes: des:DSOUD_2790 or nbr:O3I_019205 or cap:CLDAP_39200 or sacc:EYD13_11790 or mkn:MKAN_18225

12. choline,reduced-ferredoxin:oxygen oxidoreductase (rxn32749_c), EC 1.14.15.7
   Choline + 2 Reducedferredoxin + O2 + 2 H+ <-> Betaine aldehyde + 2 Oxidizedferredoxin + 2 H2O  (cytosol)
   Genes: mcb:Mycch_1228 or mit:OCO_51180 or mphl:MPHLCCUG_01809 or mvq:MYVA_5444

13. Betaine-Aldehyde Dehydrogenase (rxn27728_c), EC 1.2.1.8
   H2O + NAD + Betaine aldehyde <-> BET + NADH + 2 H+  (cytosol)
   Genes: bbar:RHAL1_02307 or mno:Mnod_8404 or anc:GBB76_09075 or star:G3545_24405 or sno:Snov_3030

14. P-Cumic Alcohol:Nadp+ Oxidoreductase (rxn33145_c), EC 1.2.1.8
   H2O + NADP + Betaine aldehyde <-> NADPH + 2 H+ + BET  (cytosol)
   Genes: bbar:RHAL1_02307 or mno:Mnod_8404 or anc:GBB76_09075 or star:G3545_24405 or sno:Snov_3030

15. R09800 (rxn16641_c), EC 3.5.4.44
   Ectoine + H2O <-> (2S)-2-acetamido-4-aminobutanoate  (cytosol)
   Genes: pbo:PACID_31230 or hco:LOKO_00473 or msm:MSMEG_2494

16. rxn07840 (rxn07840_c), EC 1.14.11.-, 1.14.11.55
   O2 + 2-Oxoglutarate + Ectoine -> 5-Hydroxyectoine + CO2 + Succinate  (cytosol)
   Genes: stan:STA3757_43110 or srj:SRO_0437 or pbs:Plabr_2179

17. Creatine amidinohydrolase (rxn01142_c), EC 3.5.3.3
   Creatine + H2O -> Urea + Sarcosine  (cytosol)
   Genes: koe:A225_0582 or maru:FIU81_09290 or krh:KRH_03000 or ppru:FDP22_19585 or yan:AYJ57_07135

18. Aspartate Kinase (rxn27724_c), EC 2.7.2.4
   ATP + L-Aspartate <-> ADP + 4-Phospho-L-aspartate  (cytosol)
   Genes: mkn:MKAN_13370

19. Aspartate-Semialdehyde Dehydrogenase (rxn33374_c), EC 1.2.1.11
   4-Phospho-L-aspartate + NADPH + H+ <-> L-Aspartate4-semialdehyde + NADP + Phosphate  (cytosol)
   Genes: mkn:MKAN_13365 or kci:CKCE_0405

20. Homoserine Dehydrogenase (rxn27933_c), EC 1.1.1.3
   NAD + L-Homoserine <-> NADH + H+ + L-Aspartate4-semialdehyde  (cytosol)
   Genes: mkn:MKAN_06415

21. Homoserine Dehydrogenase (rxn27932_c), EC 1.1.1.3
   NADP + L-Homoserine <-> NADPH + H+ + L-Aspartate4-semialdehyde  (cytosol)
   Genes: mkn:MKAN_06415

22. 3Php Transaminase (rxn20630_c), EC 2.6.1.52
   2-Oxoglutarate + phosphoserine <-> 3-Phosphonooxypyruvate + L-Glutamate  (cytosol)
   Genes: mkn:MKAN_09440

23. Phosphoglycerate Dehydrogenase (rxn31801_c), EC 1.1.1.95
   NAD + 3-Phosphoglycerate <-> NADH + H+ + 3-Phosphonooxypyruvate  (cytosol)
   Genes: mkn:MKAN_23555 or mkn:MKAN_19810 or strr:EKD16_11330

24. ATP:L-homoserine O-phosphotransferase (rxn38153_c), EC 2.7.1.39
   L-Homoserine + ATP -> O-Phospho-L-homoserine + ADP + H+  (cytosol)
   Genes: mkn:MKAN_06405

25. O-Phospho-L-homoserine phospho-lyase (adding water) (rxn31088_c), EC 4.2.3.1, 4.2.99.2
   H2O + O-Phospho-L-homoserine -> Phosphate + L-Threonine  (cytosol)
   Genes: mkn:MKAN_06410

26. L-serine dehydratase (rxn30143_c), EC 4.3.1.19
   L-Threonine -> NH3 + 2-Oxobutyrate  (cytosol)
   Genes: mkn:MKAN_27720 or mkn:MKAN_03675

27. Aminoacetone:Oxygen Oxidoreductase(Deaminating) (rxn33386_c), EC 1.4.3.21, 1.4.3.4
   Aminoacetone + H2O + O2 -> NH3 + H2O2 + 2-Oxopropanal  (cytosol)
   Genes: mkn:MKAN_03485 or mkn:MKAN_22055 or mkn:MKAN_07765

28. D-Glycerate Dehydrogenase (rxn27943_c), EC 1.1.1.26, 1.1.1.29, 1.1.1.81
   NAD + Glycerate <-> Hydroxypyruvate + NADH + H+  (cytosol)
   Genes: mkn:MKAN_16900

29. D-Serine Ammonia-Lyase (rxn32727_c), EC 4.3.1.18
   D-Serine -> NH3 + Pyruvate  (cytosol)
   Genes: rey:O5Y_04445